Methylglyoxal Metabolism in Nitrosospira lacus APG3
Subsystem of EMBL GEMs Nitrosospira lacus APG3, a genome-scale metabolic model of Nitrosospira lacus APG3. It holds 4 reactions and 3 genes.
The model file names no subsystems; reactions are grouped by the subsystem or pathway that their identifiers have in BiGG, VMH, KEGG or MetaCyc, so a group may be only a fragment of its pathway.

1. Methylglyoxal synthase (MGSA), EC 4.2.3.3
   Dihydroxyacetone phosphate -> Methylglyoxal + Phosphate  (cytosol)
   Genes: none (spontaneous)

2. L-Lactaldehyde:NADP+ 1-oxidoreductase (LALDO3), EC 1.2.1.49
   H+ + Methylglyoxal + NADPH -> L-Lactaldehyde + NADP+  (cytosol)

3. Lactoylglutathione lyase (LGTHL), EC 4.4.1.5
   Reduced glutathione + Methylglyoxal -> (R)-S-Lactoylglutathione  (cytosol)
   Genes: WP_004178807.1

4. Hydroxyacylglutathione hydrolase (GLYOX), EC 3.1.2.6
   H2O + (R)-S-Lactoylglutathione -> Reduced glutathione + H+ + D-Lactate  (cytosol)
   Genes: WP_004176076.1 or WP_004177891.1